DNA replication in Oenococcus oeni PSU-1

Class: Genetic information processing. Proteins placed by automatic annotation (unreviewed entries).

Member: ribonucleoside-diphosphate reductase (EC 1.17.4.1). Genes: OEOE_0141 (Q04HD7), OEOE_0140 (Q04HD8)
  a 2'-deoxyribonucleoside 5'-diphosphate + [thioredoxin]-disulfide + H2O = a ribonucleoside 5'-diphosphate + [thioredoxin]-dithiol [RHEA:23252]
